L-methionine biosynthesis via salvage pathway in Williopsis jadinii

Class: Amino-acid biosynthesis. Proteins placed by automatic annotation (unreviewed entries).

Sub-pathway: S-methyl-5-thio-alpha-D-ribose 1-phosphate from S-methyl-5'-thioadenosine (phosphorylase route)
Step 1 of 1: S-methyl-5'-thioadenosine phosphorylase (EC 2.4.2.28). Genes: MEU1 (CYBJADRAFT_168650, A0A1E4RYS7)
  S-methyl-5'-thioadenosine + phosphate = 5-(methylsulfanyl)-alpha-D-ribose 1-phosphate + adenine [RHEA:11852]

Sub-pathway: L-methionine from S-methyl-5-thio-alpha-D-ribose 1-phosphate
Step 1 of 6: S-methyl-5-thioribose-1-phosphate isomerase (EC 5.3.1.23). Genes: MRI1 (CYBJADRAFT_169960, A0A1E4RU38)
  5-(methylsulfanyl)-alpha-D-ribose 1-phosphate = 5-(methylsulfanyl)-D-ribulose 1-phosphate [RHEA:19989]
Step 2 of 6: methylthioribulose 1-phosphate dehydratase (EC 4.2.1.109). Genes: MDE1 (CYBJADRAFT_165418, A0A0H5C015)
  5-(methylsulfanyl)-D-ribulose 1-phosphate = 5-methylsulfanyl-2,3-dioxopentyl phosphate + H2O [RHEA:15549]
Step 3 of 6: acireductone synthase (EC 3.1.3.77). Genes: UTR4 (CYBJADRAFT_171048, A0A1E4S6I2)
  5-methylsulfanyl-2,3-dioxopentyl phosphate + H2O = 1,2-dihydroxy-5-(methylsulfanyl)pent-1-en-3-one + phosphate [RHEA:21700]
Step 5 of 6: acireductone dioxygenase (Ni(2+)-requiring) (EC 1.13.11.53); acireductone dioxygenase (Fe(2+)-requiring) (EC 1.13.11.54). Genes: ADI1 (CYBJADRAFT_168991, A0A0H5C758)
  1,2-dihydroxy-5-(methylsulfanyl)pent-1-en-3-one + O2 = 3-(methylsulfanyl)propanoate + CO + formate + 2 H(+) [RHEA:14161]
  1,2-dihydroxy-5-(methylsulfanyl)pent-1-en-3-one + O2 = 4-methylsulfanyl-2-oxobutanoate + formate + 2 H(+) [RHEA:24504]
